DNA replication in Brevibacterium aurantiacum

Class: Genetic information processing. Proteins placed by automatic annotation (unreviewed entries).

Member: ribonucleoside-diphosphate reductase (EC 1.17.4.1). Genes: BAUR9175_03664 (A0A1D7W1A7), BAUR9175_03665 (A0A1D7W1D4), BAUR9175_01575 (A0A2H1IPF5), BAUR9175_01574 (A0A2H1IPK5), nrdE (FO013_15400, A0A556C9Q2), nrdF (FO013_15395, A0A556C9T0)
  a 2'-deoxyribonucleoside 5'-diphosphate + [thioredoxin]-disulfide + H2O = a ribonucleoside 5'-diphosphate + [thioredoxin]-dithiol [RHEA:23252]
